MapMan bin: Amino acid metabolism > degradation > cysteine > mercaptopyruvate sulfurtransferase
Species: Trifolium pratense
Database: MapMan bin assignment (PLAZA 5.0)
Identifier: 4.2.6.1
Parent bin: Amino acid metabolism > degradation > cysteine

Genes assigned to this bin (1):
- TPR.G33813
